# DNA damage response > nucleotide excision repair (NER) > multi-functional TFIIh complex > core module

Organism: Medicago truncatula
Source: MapMan bin assignment (PLAZA 5.0)

DNA damage response > nucleotide excision repair (NER) > multi-functional TFIIh complex > core module > subunit XPD (1):
- Medtr2g084735

DNA damage response > nucleotide excision repair (NER) > multi-functional TFIIh complex > core module > subunit SSL1 (1):
- Medtr7g089440

DNA damage response > nucleotide excision repair (NER) > multi-functional TFIIh complex > core module > subunit SSL2/XPB (1):
- Medtr8g098675

DNA damage response > nucleotide excision repair (NER) > multi-functional TFIIh complex > core module > subunit TFB1 (2):
Medtr1g090110, Medtr6g071555

DNA damage response > nucleotide excision repair (NER) > multi-functional TFIIh complex > core module > subunit TFB2 (2):
Medtr3g072660, Medtr4g088935

DNA damage response > nucleotide excision repair (NER) > multi-functional TFIIh complex > core module > subunit TFB4 (1):
Medtr3g072430

DNA damage response > nucleotide excision repair (NER) > multi-functional TFIIh complex > core module > subunit TFB5 (2):
- Medtr5g055890
- Medtr5g055880

Identifier: 14.6.3.2
Parent bin: DNA damage response > nucleotide excision repair (NER) > multi-functional TFIIh complex
Child terms with annotated genes: DNA damage response > nucleotide excision repair (NER) > multi-functional TFIIh complex > core module > subunit XPD (1); DNA damage response > nucleotide excision repair (NER) > multi-functional TFIIh complex > core module > subunit SSL1 (1); DNA damage response > nucleotide excision repair (NER) > multi-functional TFIIh complex > core module > subunit SSL2/XPB (1); DNA damage response > nucleotide excision repair (NER) > multi-functional TFIIh complex > core module > subunit TFB1 (2); DNA damage response > nucleotide excision repair (NER) > multi-functional TFIIh complex > core module > subunit TFB2 (2); DNA damage response > nucleotide excision repair (NER) > multi-functional TFIIh complex > core module > subunit TFB4 (1); DNA damage response > nucleotide excision repair (NER) > multi-functional TFIIh complex > core module > subunit TFB5 (2)
